TRNA-queuosine biosynthesis in Shewanella piezotolerans WP3

Class: tRNA modification. Proteins placed by automatic annotation (unreviewed entries).

Member: preQ1 synthase (EC 1.7.1.13). Genes: queF (swp_3543, B8CQA5)
  7-aminomethyl-7-carbaguanine + 2 NADP(+) = 7-cyano-7-carbaguanine + 2 NADPH + 3 H(+) [RHEA:13409]
Member: epoxyqueuosine reductase (EC 1.17.99.6). Genes: queG (swp_3881, B8CQU2)
  epoxyqueuosine(34) in tRNA + AH2 = queuosine(34) in tRNA + A + H2O [RHEA:32159]
